Sulfur metabolism in Crocuta crocuta

Class: Energy metabolism. Proteins placed by automatic annotation (unreviewed entries).

Member: sulfite oxidase (EC 1.8.3.1). Genes: Suox (FOF47_R13167, A0A6G1B5S0)
  sulfite + O2 + H2O = sulfate + H2O2 [RHEA:24600]
